Organism: Chenopodium quinoa
Source: MapMan bin assignment (PLAZA 5.0)

Factor (2):
- AUR62023152
- LOC110705764 (U3 small nucleolar ribonucleoprotein protein IMP3-like)

Factor (2):
- AUR62026831
- LOC110716440 (U3 small nucleolar ribonucleoprotein protein IMP4-like)

Factor (2):
- AUR62010096
- AUR62013092

MapMan bin: Protein biosynthesis > ribosome biogenesis > small ribosomal subunit (SSU) > SSU processome > pre-40S ribosomal subunit nuclear assembly > MPP10 module
Identifier: 17.1.3.2.1.1
Parent bin: Protein biosynthesis > ribosome biogenesis > small ribosomal subunit (SSU) > SSU processome > pre-40S ribosomal subunit nuclear assembly
Child terms with annotated genes: Protein biosynthesis > ribosome biogenesis > small ribosomal subunit (SSU) > SSU processome > pre-40S ribosomal subunit nuclear assembly > MPP10 module > assembly factor (Imp3) (2); Protein biosynthesis > ribosome biogenesis > small ribosomal subunit (SSU) > SSU processome > pre-40S ribosomal subunit nuclear assembly > MPP10 module > assembly factor (Imp4) (2); Protein biosynthesis > ribosome biogenesis > small ribosomal subunit (SSU) > SSU processome > pre-40S ribosomal subunit nuclear assembly > MPP10 module > assembly factor (Mpp10) (2)
